Pathway: Pinene, camphor and geraniol degradation - Humisphaera borealis
KEGG pathway hbs00907
Organism: Humisphaera borealis (Prokaryotes > Bacteria > Planctomycetota > Humisphaera)
The steps and any description are KEGG's general ones. This genome's genes are matched to them by orthology.
Class: Metabolism > Metabolism of terpenoids and polyketides

## Reactions
  Geraniol => Geranial. Geraniol + NADP+ <=> Geranial + NADPH + H+ (R03581, EC 1.1.1.183). Catalysed by alcohol/geraniol dehydrogenase (NADP+): IPV69_21200.
  Nerol => cis-Citral. Nerol + NADP+ <=> cis-Citral + NADPH + H+ (R08083, EC 1.1.1.183). Catalysed by alcohol/geraniol dehydrogenase (NADP+): IPV69_21200.
